One subsystem of AGORA2 Lactobacillus animalis ERR2221327, a genome-scale metabolic model of Lactobacillus animalis ERR2221327, version 2.01: 3 reactions and 1 gene.
Reactions are grouped by the subsystem they have in other AGORA2 strains.

- H2O + 1D-myo-inositol 1-phosphate(2-) → myo-inositol + phosphate in the cytoplasm. Myo-Inositol 1-Phosphatase (EC 3.1.3.25), encoded by ERR2221327.contigs.RAST.CDS.1845. Rhea 27673; KEGG R01185; MetaNetX MNXR101570.
- H2O + 1D-myo-inositol 3-phosphate(2-) → myo-inositol + phosphate in the cytoplasm. Myo-Inositol 3-Phosphatase (EC 3.1.3.25), encoded by ERR2221327.contigs.RAST.CDS.1845. Rhea 30742; KEGG R01187; MetaNetX MNXR101574.
- H2O + 1D-myo-inositol 4-phosphate(2-) → myo-inositol + phosphate in the cytoplasm. Myo-Inositol 4-Phosphatase (EC 3.1.3.25), encoded by ERR2221327.contigs.RAST.CDS.1845. Rhea 30738; KEGG R01186; MetaNetX MNXR101579.

Subsystem: Inositol phosphate metabolism